Ubiquinone biosynthesis in Taphrina deformans PYCC 5710

Class: Cofactor biosynthesis. Proteins placed by automatic annotation (unreviewed entries).

Member: 2-methoxy-6-polyprenyl-1,4-benzoquinol methylase (EC 2.1.1.201). Genes: COQ5 (TAPDE_001431, R4X7Y8)
  a 2-methoxy-6-(all-trans-polyprenyl)benzene-1,4-diol + S-adenosyl-L-methionine = a 5-methoxy-2-methyl-3-(all-trans-polyprenyl)benzene-1,4-diol + S-adenosyl-L-homocysteine + H(+) [RHEA:28286]
Member: 3-demethylubiquinol 3-O-methyltransferase (EC 2.1.1.64); polyprenyldihydroxybenzoate methyltransferase (EC 2.1.1.114). Genes: COQ3 (TAPDE_001822, R4X927)
  a 3-demethylubiquinol + S-adenosyl-L-methionine = a ubiquinol + S-adenosyl-L-homocysteine + H(+) [RHEA:44380]
  a 3-demethylubiquinone + S-adenosyl-L-methionine = a ubiquinone + S-adenosyl-L-homocysteine [RHEA:81215]
  a 3,4-dihydroxy-5-(all-trans-polyprenyl)benzoate + S-adenosyl-L-methionine = a 4-hydroxy-3-methoxy-5-(all-trans-polyprenyl)benzoate + S-adenosyl-L-homocysteine + H(+) [RHEA:44452]
Member: 4-hydroxybenzoate polyprenyltransferase (EC 2.5.1.39). Genes: TAPDE_005496 (R4XGW4)
  an all-trans-polyprenyl diphosphate + 4-hydroxybenzoate = a 4-hydroxy-3-(all-trans-polyprenyl)benzoate + diphosphate [RHEA:44504]
Member: 3-demethoxyubiquinol 3-hydroxylase (EC 1.14.99.60). Genes: COQ7 (TAPDE_002820, R4XE33)
  a 5-methoxy-2-methyl-3-(all-trans-polyprenyl)benzene-1,4-diol + AH2 + O2 = a 3-demethylubiquinol + A + H2O [RHEA:50908]
Member: 4-hydroxy-3-methoxy-5-polyprenylbenzoate decarboxylase (EC 4.1.1.130). Genes: COQ4 (TAPDE_003356, R4XFE4)
  a 4-hydroxy-3-methoxy-5-(all-trans-polyprenyl)benzoate + H(+) = a 2-methoxy-6-(all-trans-polyprenyl)phenol + CO2 [RHEA:81179]
Other members. Genes: TAPDE_001698 (R4XBS7)
